Myo-inositol degradation into D-glucuronate in Phytophthora megakarya

Class: Polyol metabolism. Proteins placed by automatic annotation (unreviewed entries).

Sub-pathway: D-glucuronate from myo-inositol
Step 1 of 1: inositol oxygenase (EC 1.13.99.1). Genes: PHMEG_0003148 (A0A225WX01)
  myo-inositol + O2 = D-glucuronate + H2O + H(+) [RHEA:23696]
